1,6-anhydro-N-acetylmuramate degradation in Vasconcelosia minhoensis LEGE 07310

Class: Amino-sugar metabolism. Proteins placed by automatic annotation (unreviewed entries).

Member: anhydro-N-acetylmuramic acid kinase (EC 2.7.1.170). Genes: anmK (IQ241_02335, A0A8J7AL53)
  1,6-anhydro-N-acetyl-beta-muramate + ATP + H2O = N-acetyl-D-muramate 6-phosphate + ADP + H(+) [RHEA:24952]
